Methionine Metabolism in Nocardia jejuensis NBRC 103114
Subsystem of EMBL GEMs Nocardia jejuensis NBRC 103114, a genome-scale metabolic model of Nocardia jejuensis NBRC 103114. It holds 19 reactions and 15 genes.
The model file names no subsystems; reactions are grouped by the subsystem or pathway that their identifiers have in BiGG, VMH, KEGG or MetaCyc, so a group may be only a fragment of its pathway.

1. Homoserine O trans acetylase, EC 2.3.1.31
   Acetyl-CoA + L-Homoserine <-> CoA + O Acetyl L homoserine  (cytosol)
   Genes: WP_084478728.1

2. O acetylhomoserine  thiol  lyase, EC 2.5.1.49
   Hydrogen sulfide + O Acetyl L homoserine -> Acetate + H+ + L-Homocysteine  (cytosol)

3. Adenosylhomocysteinase, EC 3.3.1.1
   S-Adenosyl-L-homocysteine + H2O <-> Adenosine + L-Homocysteine  (cytosol)
   Genes: WP_067688476.1

4. Cystathionine beta synthase, EC 4.2.1.22
   L-Homocysteine + L-Serine -> L-Cystathionine + H2O  (cytosol)
   Genes: WP_067697743.1 or WP_084478652.1

5. Cystathionine g lyase, EC 4.4.1.1
   L-Cystathionine + H2O -> 2-Oxobutanoate + L-Cysteine + Ammonium  (cytosol)
   Genes: WP_067694703.1

6. O-succinylhomoserine lyase (L-cysteine), EC 2.5.1.48
   L-Cysteine + O-Succinyl-L-homoserine -> L-Cystathionine + H+ + Succinate  (cytosol)
   Genes: WP_067694703.1 or (WP_067702414.1 and WP_067703217.1)

7. Cystathionine b-lyase, EC 4.4.1.8
   L-Cystathionine + H2O -> L-Homocysteine + Ammonium + Pyruvate  (cytosol)
   Genes: WP_084478729.1

8. Homocysteine S-methyltransferase, EC 2.1.1.10
   S-Adenosyl-L-methionine + L-Homocysteine -> S-Adenosyl-L-homocysteine + H+ + L-Methionine  (cytosol)
   Genes: WP_067703150.1

9. Cytosine 5 methyltransferase, EC 2.1.1.37
   S-Adenosyl-L-methionine + Cytosine <-> S-Adenosyl-L-homocysteine + H+ + 5-Methylcytosine  (cytosol)

10. Methionine adenosyltransferase, EC 2.5.1.6
   ATP + H2O + L-Methionine -> S-Adenosyl-L-methionine + Phosphate + Diphosphate  (cytosol)
   Genes: WP_084478022.1

11. Methionine g lyase, EC 4.4.1.11
   H2O + L-Methionine -> 2-Oxobutanoate + Ammonium + Methanethiol  (cytosol)
   Genes: WP_067694703.1

12. Methionine oxidation (spontaneous)
   Hydrogen peroxide + L-Methionine -> H2O + L-Methionine Sulfoxide  (cytosol)
   Genes: none (spontaneous)

13. L-methionine-S-oxide reductase, EC 1.8.4.14
   L-Methionine Sulfoxide + Reduced thioredoxin -> H2O + L-Methionine + Oxidized thioredoxin  (cytosol)
   Genes: WP_067693466.1 or WP_067693468.1

14. Methionine oxidation 2 (spontaneous)
   Hydrogen peroxide + L-Methionine -> H2O + L-methionine-R-sulfoxide  (cytosol)
   Genes: none (spontaneous)

15. L-methionine-R-sulfoxide reductase, EC 1.8.4.14
   L-methionine-R-sulfoxide + Reduced thioredoxin -> H2O + L-Methionine + Oxidized thioredoxin  (cytosol)
   Genes: WP_067693466.1 or WP_067704008.1

16. Methionine synthase, EC 2.1.1.13
   5-Methyltetrahydrofolate + L-Homocysteine -> H+ + L-Methionine + 5,6,7,8-Tetrahydrofolate  (cytosol)
   Genes: WP_067689723.1

17. Homoserine O-succinyltransferase, EC 2.3.1.46
   L-Homoserine + Succinyl-CoA -> CoA + O-Succinyl-L-homoserine  (cytosol)
   Genes: WP_067699313.1

18. O-succinylhomoserine lyase (H2S), EC 2.5.1.48
   Hydrogen sulfide + O-Succinyl-L-homoserine -> H+ + L-Homocysteine + Succinate  (cytosol)
   Genes: WP_067694703.1

19. O succinylhomoserine lyase  elimination   reversible, EC 4.2.99.9
   H2O + O-Succinyl-L-homoserine -> 2-Oxobutanoate + H+ + Ammonium + Succinate  (cytosol)
   Genes: WP_067694703.1 or (WP_067702414.1 and WP_067703217.1)